Murein Biosynthesis in Herbaspirillum autotrophicum IAM 14942
Subsystem of EMBL GEMs Herbaspirillum autotrophicum IAM 14942, a genome-scale metabolic model of Herbaspirillum autotrophicum IAM 14942. It holds 12 reactions and 9 genes.
The model file names no subsystems; reactions are grouped by the subsystem or pathway that their identifiers have in BiGG, VMH, KEGG or MetaCyc, so a group may be only a fragment of its pathway.

1. N-Acetylneuraminate pyruvate-lyase, EC 2.5.1.56
   N-Acetyl-D-mannosamine + H2O + Phosphoenolpyruvate → N-Acetylneuraminate + Phosphate  (cytosol)
   Genes: WP_050463155.1

2. Murein D,D-carboxypeptidase (murein5p3p) (periplasm), EC 3.4.16.4
   H2O + Two linked disacharide pentapeptide and tripeptide murein units (uncrosslinked, middle of chain) → D-Alanine + Two linked disacharide tetrapeptide and tripeptide murein units (uncrosslinked, middle of chain)  (periplasm)
   Genes: WP_050464536.1 or WP_050465798.1

3. Murein polymerizing transglycosylase
   2 Undecaprenyl-diphospho-N-acetylmuramoyl-(N-acetylglucosamine)-L-ala-D-glu-meso-2,6-diaminopimeloyl-D-ala-D-ala [cytosol] → 2 H+ [cytosol] + 2 Undecaprenyl diphosphate [cytosol] + Two linked disacharide pentapeptide murein units (uncrosslinked, middle of chain) [periplasm]
   Genes: WP_050460548.1 or WP_050464656.1 or (WP_050460548.1 and WP_050461290.1) or (WP_050461290.1 and WP_050464656.1)

4. Murein crosslinking transpeptidase 1A:(A2pm->D-ala) (periplasm)
   Two linked disacharide pentapeptide murein units (uncrosslinked, middle of chain) → D-Alanine + Two disacharide linked murein units, pentapeptide crosslinked tetrapeptide (A2pm->D-ala) (middle of chain)  (periplasm)
   Genes: WP_050461530.1 or WP_050463756.1 or WP_050464656.1

5. Murein D,D-carboxypeptidase (murein5px4p) (periplasm), EC 3.4.16.4
   H2O + Two disacharide linked murein units, pentapeptide crosslinked tetrapeptide (A2pm->D-ala) (middle of chain) → D-Alanine + Two disacharide linked murein units, tetrapeptide corsslinked tetrapeptide (A2pm->D-ala) (middle of chain)  (periplasm)
   Genes: WP_050464536.1 or WP_050465798.1

6. Murein crosslinking transpeptidase 1B:(A2pm->A2pm) (periplasm)
   Two linked disacharide pentapeptide murein units (uncrosslinked, middle of chain) → D-Alanyl-D-alanine + Two disacharide linked murein units, pentapeptide corsslinked tripeptide (A2pm->A2pm) (middle of chain)  (periplasm)
   Genes: WP_050464656.1

7. Murein L,D-carboxypeptidase (murein5px3p) (periplasm), EC 3.4.17.13
   H2O + Two disacharide linked murein units, pentapeptide corsslinked tripeptide (A2pm->A2pm) (middle of chain) → D-Alanyl-D-alanine + Two disacharide linked murein units, tripeptide crosslinked tripeptide (A2pm->A2pm) (middle of chain)  (periplasm)

8. Murein D,D-carboxypeptidase (murein5p5p) (periplasm), EC 3.4.16.4
   H2O + Two linked disacharide pentapeptide murein units (uncrosslinked, middle of chain) → D-Alanine + Two linked disacharide pentapeptide and tetrapeptide murein units (uncrosslinked, middle of chain)  (periplasm)
   Genes: WP_050464536.1 or WP_050465798.1

9. Murein D,D-carboxypeptidase (murein5p4p) (periplasm), EC 3.4.16.4
   H2O + Two linked disacharide pentapeptide and tetrapeptide murein units (uncrosslinked, middle of chain) → D-Alanine + Two linked disacharide tetrapeptide murein units (uncrosslinked, middle of chain)  (periplasm)
   Genes: WP_050464536.1 or WP_050465798.1

10. Murein polymerizing transglycosylase 2 (three linked units)
   Undecaprenyl-diphospho-N-acetylmuramoyl-(N-acetylglucosamine)-L-ala-D-glu-meso-2,6-diaminopimeloyl-D-ala-D-ala [cytosol] + Two linked disacharide pentapeptide murein units (uncrosslinked, middle of chain) [periplasm] → H+ [cytosol] + Undecaprenyl diphosphate [cytosol] + Three linked disacharide pentapeptide murein units (uncrosslinked, middle of chain) [periplasm]
   Genes: WP_050460548.1 or WP_050463231.1 or WP_050464656.1 or (WP_050460548.1 and WP_050461290.1) or (WP_050461290.1 and WP_050464656.1)

11. Murein crosslinking transpeptidase 1A:(A2pm->D-ala) (periplasm)
   Three linked disacharide pentapeptide murein units (uncrosslinked, middle of chain) → 2 D-Alanine + Three disacharide linked murein units (pentapeptide crosslinked tetrapeptide (A2pm->D-ala) tetrapeptide corsslinked tetrapeptide (A2pm->D-ala)) (middle of chain)  (periplasm)
   Genes: WP_050461530.1 or WP_050463756.1 or WP_050464656.1

12. Murein D,D-carboxypeptidase (murein5px4px4p) (periplasm), EC 3.4.16.4
   H2O + Three disacharide linked murein units (pentapeptide crosslinked tetrapeptide (A2pm->D-ala) tetrapeptide corsslinked tetrapeptide (A2pm->D-ala)) (middle of chain) → D-Alanine + Three disacharide linked murein units (tetrapeptide crosslinked tetrapeptide (A2pm->D-ala) & tetrapeptide corsslinked tetrapeptide (A2pm->D-ala)) (middle of chain)  (periplasm)
   Genes: WP_050464536.1 or WP_050465798.1

Genes: WP_050463155.1, WP_050461530.1, WP_050463756.1, WP_050464656.1, WP_050464536.1, WP_050465798.1, WP_050460548.1, WP_050461290.1, WP_050463231.1